RNA biosynthesis > transcriptional regulation > transcription factor (ARR-B)
Olea europaea, MapMan bin assignment (PLAZA 5.0)

Identifier: 15.5.23
Parent bin: RNA biosynthesis > transcriptional regulation

Genes assigned to this bin (9):
Oeu003754.1, Oeu006434.2, Oeu009368.2, Oeu012660.1, Oeu016476.1, Oeu030128.1, Oeu048863.2, Oeu050471.1, Oeu058580.1
